MapMan bin: Nutrient uptake > iron uptake > iron storage > non-haem ferritin
Species: Galdieria sulphuraria
Database: MapMan bin assignment (Mercator4 X4, Ensembl Plants 39)
Identifier: 25.4.5.1
Parent bin: Nutrient uptake > iron uptake > iron storage

Genes assigned to this bin (1):
- Gasu_59180 (putative ferritin, chloroplast precursor)
